Organism: Berryella wangjianweii. Proteins placed by automatic annotation (unreviewed entries).

Sub-pathway: AMP from ADP
Step 1 of 1: adenylate kinase (EC 2.7.4.3). Genes: adk (HLV38_07085, A0A6M8J1R4)
  AMP + ATP = 2 ADP [RHEA:12973]

Sub-pathway: AMP from adenine
Step 1 of 1: adenine phosphoribosyltransferase (EC 2.4.2.7). Genes: apt (HLV38_06430, A0A6M8J2P3)
  AMP + diphosphate = 5-phospho-alpha-D-ribose 1-diphosphate + adenine [RHEA:16609]

Pathway: AMP biosynthesis via salvage pathway (purine metabolism) in Berryella wangjianweii.
